Coenzyme A biosynthesis in Paenarthrobacter nitroguajacolicus

Class: Cofactor biosynthesis. Proteins placed by automatic annotation (unreviewed entries).

Sub-pathway: CoA from (R)-pantothenate
Step 1 of 5: pantothenate kinase (EC 2.7.1.33). Genes: coaA (FQP90_04740, A0A558H8S0)
  (R)-pantothenate + ATP = (R)-4'-phosphopantothenate + ADP + H(+) [RHEA:16373]
Step 3 of 5: phosphopantothenoylcysteine decarboxylase (EC 4.1.1.36); phosphopantothenate--cysteine ligase (CTP) (EC 6.3.2.5). Genes: coaBC (FQP90_03675, A0A558HBI6)
  N-[(R)-4-phosphopantothenoyl]-L-cysteine + H(+) = (R)-4'-phosphopantetheine + CO2 [RHEA:16793]
  (R)-4'-phosphopantothenate + L-cysteine + CTP = N-[(R)-4-phosphopantothenoyl]-L-cysteine + CMP + diphosphate + H(+) [RHEA:19397]
Step 4 of 5: pantetheine-phosphate adenylyltransferase (EC 2.7.7.3). Genes: coaD (FQP90_09470, A0A558H277)
  (R)-4'-phosphopantetheine + ATP + H(+) = 3'-dephospho-CoA + diphosphate [RHEA:19801]
Step 5 of 5: dephospho-CoA kinase (EC 2.7.1.24). Genes: coaE (FQP90_02760, A0A558HB03)
  3'-dephospho-CoA + ATP = ADP + CoA + H(+) [RHEA:18245]
